Glycosylphosphatidylinositol-anchor biosynthesis in Moesziomyces antarcticus

Class: Glycolipid biosynthesis. Proteins placed by automatic annotation (unreviewed entries).

Other members. Genes: PAN0_004c2116 (A0A081CB61), PAN0_004c2303 (A0A081CBP8), PAN0_009c3833 (A0A081CG19), PAN0_013c4763 (A0A081CIP5), PAN0_015c5066 (A0A081CJJ6), PAN0_016d5276 (A0A081CK54), PAN0_019c5769 (A0A081CLJ5), PAN0_021d6031 (A0A081CMA6), PSANT_00431 (A0A5C3FED4), PSANT_00597 (A0A5C3FEU2), PSANT_00544 (A0A5C3FF61), PSANT_00200 (A0A5C3FFN6), PSANT_01671 (A0A5C3FIL1), PSANT_02569 (A0A5C3FKJ6), PSANT_04316 (A0A5C3FQY2), PSANT_05578 (A0A5C3FUM0), PSANT_05275 (A0A5C3FVI7), PSANT_06497 (A0A5C3FX74), PSANT_05986 (A0A5C3FXM5), PSANT_06646 (A0A5C3FYN3)
